valencene and 7-epi-α-selinene biosynthesis

Organism: Oryza nivara
Source: OnivaraCyc enzyme list, placed on PMN pathways by enzyme name (computationally predicted pathway/genome database)

Reactions in order:
1. (2E,6E)-farnesyl diphosphate => valencene + diphosphate (EC 4.2.3.73; RXN-8608)
   enzyme: valencene synthase, encoded by ONIVA01G31760, ONIVA08G25750
2. (2E,6E)-farnesyl diphosphate => 7-epi-α-selinene + diphosphate (EC 4.2.3.86; RXN-8609)
   no enzyme is linked to this step in the database

Genes (2): ONIVA01G31760, ONIVA08G25750

Identifier: PWY-6291
Synonyms: valencene and 7-epi-α-selinene biosynthesis
Pathway class: Aroma Compound Biosynthesis; Sesquiterpenoid Biosynthesis
Linked pathways: (2E,6E)-farnesyl diphosphate -> trans, trans-farnesyl diphosphate biosynthesis
Expected taxonomic range: cellular organisms
Expected taxonomic range: cellular organisms
References: PMID 15464152, 19359488

Summary (from the reference record of this pathway):
Citrus-based cosmetic products occupy an important place in fragrance related industrial products. One of the main flavor contributing agents is a sesquiterpene called Valencene and it is easily isolated from valencia organes. It is present in a number of plant species.The biosynthesis of this sesquiterpene is facilitated by occurance of the valencene synthase [PMID 15464152]. Valencene has been isolated from fungi also. In grapes anthers have been found to be the floral structures that produce high amounts of sesquiterpens, indicative of their role for pollination via the volatiles of floral scent [PMID 19359488]. This happens during teh prebloom period differeing significantly from flower scent volatiles that are produced during bloom and mainly attributed to other floral parts such as petals, the localization of the TPS and its products in the pollen is a new way of studying the biology of scent formation and its use in the natural biology of pollinator attractant.
